EMBL GEMs Streptomyces clavuligerus F613 1: Threonine and Lysine Metabolism
Organism: Streptomyces clavuligerus F613 1
13 reactions and 20 genes.
The model file names no subsystems; reactions are grouped by the subsystem or pathway that their identifiers have in BiGG, VMH, KEGG or MetaCyc, so a group may be only a fragment of its pathway.

reaction | equation | compartment | EC | gene rule | PMID
Aspartate kinase | L-Aspartate + ATP <=> 4-Phospho-L-aspartate + ADP | cytosol | 2.7.2.4 | CRV15_RS15420 [WP_003958776_1] | -
Aspartate-semialdehyde dehydrogenase | L-Aspartate 4-semialdehyde + Nicotinamide adenine dinucleotide phosphate + Phosphate <=> 4-Phospho-L-aspartate + H+ + Nicotinamide adenine dinucleotide phosphate - reduced | cytosol | 1.2.1.11 | CRV15_RS19390 [WP_003958634_1] or CRV15_RS15425 [WP_003958775_1] | -
L-allo-threonine dehydrogenase | L-Allo-threonine + Nicotinamide adenine dinucleotide phosphate <=> L-2-Amino-3-oxobutanoate + H+ + Nicotinamide adenine dinucleotide phosphate - reduced | cytosol | 1.1.1.381 | CRV15_RS10830 [WP_003959040_1] | -
Homoserine dehydrogenase (NADPH) | L-Homoserine + Nicotinamide adenine dinucleotide phosphate <=> L-Aspartate 4-semialdehyde + H+ + Nicotinamide adenine dinucleotide phosphate - reduced | cytosol | 1.1.1.3 | CRV15_RS07290 [WP_003952453_1] | -
Dihydrodipicolinate synthase | L-Aspartate 4-semialdehyde + Pyruvate => 2,3-Dihydrodipicolinate + H+ + 2 H2O | cytosol | - | dapA [WP_003958220_1] | -
Dihydrodipicolinate reductase (NADPH) | 2,3-Dihydrodipicolinate + H+ + Nicotinamide adenine dinucleotide phosphate - reduced => Nicotinamide adenine dinucleotide phosphate + 2,3,4,5-Tetrahydrodipicolinate | cytosol | 1.3.1.26 | dapB [WP_003958225_1] | -
Tetrahydrodipicolinate succinylase | H2O + Succinyl-CoA + 2,3,4,5-Tetrahydrodipicolinate => Coenzyme A + N-Succinyl-2-L-amino-6-oxoheptanedioate | cytosol | 2.3.1.117 | dapD [WP_003957035_1] | -
Succinyldiaminopimelate transaminase | 2-Oxoglutarate + N-Succinyl-LL-2,6-diaminoheptanedioate <=> L-Glutamate + N-Succinyl-2-L-amino-6-oxoheptanedioate | cytosol | 2.6.1.17 | CRV15_RS15210 [WP_009996666_1] or dapC [WP_009997447_1] | -
Homoserine kinase | ATP + L-Homoserine => ADP + H+ + O-Phospho-L-homoserine | cytosol | 2.7.1.39 | thrB [WP_003961850_1] | -
Threonine synthase | H2O + O-Phospho-L-homoserine => Phosphate + L-Threonine | cytosol | 4.2.3.1 | thrC [WP_003952452_1] or WP_078504748.1 | -
Succinyl-diaminopimelate desuccinylase | H2O + N-Succinyl-LL-2,6-diaminoheptanedioate => LL-2,6-Diaminoheptanedioate + Succinate | cytosol | 3.5.1.18 | CRV15_RS26750 [WP_003958459_1] or CRV15_RS03220 [WP_003962351_1] or WP_065757100.1 | -
Diaminopimelate epimerase | LL-2,6-Diaminoheptanedioate <=> Meso-2,6-Diaminoheptanedioate | cytosol | 5.1.1.7 | dapF [WP_003962094_1] | -
Diaminopimelate decarboxylase | Meso-2,6-Diaminoheptanedioate + H+ => CO2 + L-Lysine | cytosol | 4.1.1.20 | lysA [WP_003952454_1] or CRV15_RS17535 [WP_003960713_1] or CRV15_RS00080 [WP_003962851_1] | -

Genes: CRV15_RS19390, CRV15_RS15425, CRV15_RS15420, CRV15_RS10830, lysA, CRV15_RS17535, CRV15_RS00080, dapF, dapB, dapA, CRV15_RS07290, thrB, CRV15_RS26750, CRV15_RS03220, WP_065757100.1, CRV15_RS15210, dapC, dapD, thrC, WP_078504748.1